NAD(+) biosynthesis in Flavobacterium aquatile LMG 4008 = ATCC 11947

Class: Cofactor biosynthesis. Proteins placed by automatic annotation (unreviewed entries).

Sub-pathway: iminoaspartate from L-aspartate (oxidase route)
Step 1 of 1: L-aspartate oxidase (EC 1.4.3.16). Genes: LG45_05140 (A0A095U349)
  L-aspartate + O2 = iminosuccinate + H2O2 [RHEA:25876]

Sub-pathway: quinolinate from L-kynurenine
Step 1 of 3: kynurenine 3-monooxygenase (EC 1.14.13.9). Genes: kmo (LG45_01335, A0A095SXL0)
  L-kynurenine + NADPH + O2 + H(+) = 3-hydroxy-L-kynurenine + NADP(+) + H2O [RHEA:20545]
Step 2 of 3: kynureninase (EC 3.7.1.3). Genes: kynU (LG45_01300, A0A095SYG6)
  L-kynurenine + H2O = anthranilate + L-alanine + H(+) [RHEA:16813]
  3-hydroxy-L-kynurenine + H2O = 3-hydroxyanthranilate + L-alanine + H(+) [RHEA:25143]
Step 3 of 3: 3-hydroxyanthranilate 3,4-dioxygenase (EC 1.13.11.6). Genes: nbaC (LG45_12575, A0A095SQX6)
  3-hydroxyanthranilate + O2 = (2Z,4Z)-2-amino-3-carboxymuconate 6-semialdehyde [RHEA:17953]

Sub-pathway: quinolinate from iminoaspartate
Step 1 of 1: quinolinate synthase (EC 2.5.1.72). Genes: nadA (LG45_05145, A0A095SXD8)
  iminosuccinate + dihydroxyacetone phosphate = quinolinate + phosphate + 2 H2O + H(+) [RHEA:25888]

Sub-pathway: nicotinate D-ribonucleotide from quinolinate
Step 1 of 1: nicotinate-nucleotide diphosphorylase (carboxylating) (EC 2.4.2.19). Genes: LG45_14695 (A0A095SSW0)
  nicotinate beta-D-ribonucleotide + CO2 + diphosphate = quinolinate + 5-phospho-alpha-D-ribose 1-diphosphate + 2 H(+) [RHEA:12733]

Sub-pathway: deamido-NAD(+) from nicotinate D-ribonucleotide
Step 1 of 1: nicotinate-nucleotide adenylyltransferase (EC 2.7.7.18). Genes: nadD (LG45_12705, A0A095SRB3)
  nicotinate beta-D-ribonucleotide + ATP + H(+) = deamido-NAD(+) + diphosphate [RHEA:22860]

Sub-pathway: NAD(+) from deamido-NAD(+) (ammonia route)
Step 1 of 1: NAD(+) synthase (EC 6.3.1.5). Genes: LG45_00495 (A0A095SX69)
  deamido-NAD(+) + NH4(+) + ATP = AMP + diphosphate + NAD(+) + H(+) [RHEA:21188]
